AMP biosynthesis via de novo pathway in Xanthobacter tagetidis

Class: Purine metabolism. Proteins placed by automatic annotation (unreviewed entries).

Sub-pathway: AMP from IMP
Step 1 of 2: adenylosuccinate synthase (EC 6.3.4.4). Genes: purA (D9R14_17065, A0A3L7A6J5)
  IMP + L-aspartate + GTP = N(6)-(1,2-dicarboxyethyl)-AMP + GDP + phosphate + 2 H(+) [RHEA:15753]
Step 2 of 2: adenylosuccinate lyase (EC 4.3.2.2). Genes: D9R14_20180 (A0A3L7A2I6)
  (2S)-2-[5-amino-1-(5-phospho-beta-D-ribosyl)imidazole-4-carboxamido]succinate = 5-amino-1-(5-phospho-beta-D-ribosyl)imidazole-4-carboxamide + fumarate [RHEA:23920]
  N(6)-(1,2-dicarboxyethyl)-AMP = fumarate + AMP [RHEA:16853]
